Pentose phosphate pathway in Methanomethylovorans hollandica DSM 15978

Class: Carbohydrate degradation. Proteins placed by automatic annotation (unreviewed entries).

Sub-pathway: D-ribose 5-phosphate from D-ribulose 5-phosphate (non-oxidative stage)
Step 1 of 1: ribose-5-phosphate isomerase (EC 5.3.1.6). Genes: rpiA (Metho_1012, L0KVT8)
  aldehydo-D-ribose 5-phosphate = D-ribulose 5-phosphate [RHEA:14657]
